Pathway: Selenocompound metabolism - Pandoraea sp. NE5
KEGG pathway pann00450
Organism: Pandoraea sp. NE5 (Prokaryotes > Bacteria > Betaproteobacteria > Pandoraea)
Genes are placed on KEGG's reference pathway by orthology. The organism may not use every step.
Class: Metabolism > Metabolism of other amino acids

Reactions
  Hydrogen selenide => Selenophosphoric acid. ATP + Hydrogen selenide + H2O <=> AMP + Selenophosphoric acid + Orthophosphate (R03595, EC 2.7.9.3). Catalysed by selenide, water dikinase: selD (PanNE5_27800).
  L-Seryl-tRNA(Sec) + Selenophosphoric acid => L-Selenocysteinyl-tRNA(Sec). L-Seryl-tRNA(Sec) + Selenophosphoric acid <=> L-Selenocysteinyl-tRNA(Sec) + Orthophosphate (R08219, EC 2.9.1.1). Catalysed by L-seryl-tRNA(Ser) seleniumtransferase: selA (PanNE5_44610).
  Selenate => Adenylyl selenate. ATP + Selenate <=> Diphosphate + Adenylyl selenate (R04929, EC 2.7.7.4). Catalysed by bifunctional enzyme CysN/CysC: PanNE5_17210; sulfate adenylyltransferase subunit 1: cysN (PanNE5_02810); sulfate adenylyltransferase subunit 2: cysD-1 (PanNE5_02820), PanNE5_17220.
  L-Selenocystathionine => Selenohomocysteine. L-Selenocystathionine + H2O <=> Selenohomocysteine + Ammonia + Pyruvate (R04941, EC 4.4.1.13). Catalysed by cysteine-S-conjugate beta-lyase: metC_1 (PanNE5_13040), PanNE5_13360, PanNE5_13440, metC_2 (PanNE5_33820).
  Selenohomocysteine => L-Selenomethionine. Selenohomocysteine + 5-Methyltetrahydropteroyltri-L-glutamate <=> L-Selenomethionine + Tetrahydropteroyltri-L-glutamate (R09365, EC 2.1.1.13, 2.1.1.14). Catalysed by 5-methyltetrahydrofolate--homocysteine methyltransferase: metH2 (PanNE5_09650), metH1 (PanNE5_09660); 5-methyltetrahydropteroyltriglutamate--homocysteine methyltransferase: metE_1 (PanNE5_28310), metE_2 (PanNE5_37880).
  L-Selenomethionine => Selenomethionyl-tRNA(Met). ATP + L-Selenomethionine + tRNA(Met) <=> AMP + Diphosphate + Selenomethionyl-tRNA(Met) (R04773, EC 6.1.1.10). Catalysed by methionyl-tRNA synthetase: metG (PanNE5_01970).
  Selenite => Hydrogen selenide. Hydrogen selenide + 3 NADP+ + 3 H2O <=> Selenite + 3 NADPH + 5 H+ (R03596, EC 1.8.1.9). Catalysed by thioredoxin reductase (NADPH): trxB (PanNE5_01670).
  Methylselenic acid => Methaneselenol. 2 NADPH + 2 H+ + Methylselenic acid <=> 2 NADP+ + 2 H2O + Methaneselenol (R09372, EC 1.8.1.9). Catalysed by thioredoxin reductase (NADPH): trxB.
